Organism: Alloalcanivorax dieselolei B5, genome GCF_000300005.1 (Gammaproteobacteria); 9 of 12 orthologous groups of one pathway present.

- AtpA, FoF1-type ATP synthase, alpha subunit (COG0056; EC 7.1.2.2): B5T_RS21960 (WP_014996729.1, 514 aa)
- AtpD, FoF1-type ATP synthase, beta subunit (COG0055; EC 7.1.2.2): B5T_RS21950 (WP_014996727.1, 461 aa)
- AtpG, FoF1-type ATP synthase, gamma subunit (COG0224; EC 7.1.2.2): B5T_RS21955 (WP_014996728.1, 286 aa)
- AtpH, FoF1-type ATP synthase, delta subunit (COG0712; EC 7.1.2.2): B5T_RS21965 (WP_014996730.1, 178 aa)
- AtpC, FoF1-type ATP synthase, epsilon subunit (COG0355; EC 7.1.2.2): B5T_RS21945 (WP_014996726.1, 141 aa)
- AtpB, FoF1-type ATP synthase, membrane subunit a (COG0356; EC 7.1.2.2): B5T_RS21980 (WP_014996733.1, 302 aa)
- AtpF, FoF1-type ATP synthase, membrane subunit b or b' (COG0711; EC 7.1.2.2): B5T_RS21970 (WP_014996731.1, 156 aa)
- AtpE, FoF1-type ATP synthase, membrane subunit c/Archaeal/vacuolar-type H+-ATPase, subunit K (COG0636; EC 7.1.2.2): B5T_RS21975 (WP_022997368.1, 74 aa)
- AtpI, FoF1-type ATP synthase accessory protein AtpI (COG3312; EC 7.1.2.2): B5T_RS21985 (WP_014996734.1, 142 aa)
Not found in this genome: AtpZ (COG5336), Atp1 (COG5756), AtpR (COG5757)

Pathway or system: FoF1-type ATP synthase.
